Organism: Ferrimonas balearica DSM 9799. Proteins placed by automatic annotation (unreviewed entries).

Other members. Genes: Fbal_0753 (E1SSC4)

Pathway: L-phenylalanine biosynthesis (amino-acid biosynthesis) in Ferrimonas balearica DSM 9799.
